RNA Polymerase II Pre-transcription Events

Organism: Canis familiaris
Source: Reactome R-CFA-674695

Inferred computationally, by protein orthology, from the curated human pathway; names of forms and residue numbers follow that pathway's proteins.

Evidence (PubMed): 14969722

Parent pathway: RNA Polymerase II Transcription

Steps, following the curated links (steps without a link are placed after those that make their inputs):

Step 1: 2-4 nt.backtracking of Pol II complex on the template leading to elongation pausing
Reaction: Processive elongation complex => Paused processive elongation complex
Compartment: nucleoplasm
Where:
  Processive elongation complex = complex of EAF2, Elongating transcript in processive Pol II mediated elongation, PAF1C, DSIF complex, NTP(4-), TCEA1, MLLT3, EAF1, CTDP1, ELL (ISYNA1), SUPT6H, Elongin Complex, IWS1, P-TEFb complex, MLLT1, AFF4, FACT complex, NELF complex, RNA Polymerase II holoenzyme complex (hyperphosphorylated):TFIIF complex
  PAF1C = complex of LEO1, CTR9, Ghost homologue of RTF1, CDC73, PAF1, SKIC8
  DSIF complex = complex of p-SUPT5H, SUPT4H1
  p-SUPT5H: with phosphorylated residue
  NTP(4-) = nucleoside 5'-triphoshate(4-)
  Elongin Complex = complex of Elongin B:C complex, ELOA
  Elongin B:C complex = complex of ELOB, ELOC
  P-TEFb complex = complex of CDK9, CCNT1,CCNT2,CCNK
  CCNT1,CCNT2,CCNK = any of CCNK, CCNT1, CCNT2
  FACT complex = complex of SUPT16H, SSRP1
  NELF complex = complex of NELFCD, NELFE, NELFA, NELFB
  RNA Polymerase II holoenzyme complex (hyperphosphorylated):TFIIF complex = complex of TFIIF, RNA Polymerase II holoenzyme complex (hyperphosphorylated)
  TFIIF = complex of GTF2F2, GTF2F1
  RNA Polymerase II holoenzyme complex (hyperphosphorylated) = complex of POLR2L, A0A8I3MSU0, POLR2H, POLR2G, POLR2C, POLR2J, POLR2E, POLR2I, POLR2D, phospho-POLR2A {O-phospho-L-serine at 1843, O-phospho-L-serine at 1847, O-phospho-L-serine at 1850, O-phospho-L-serine at 1857, O-phospho-L-serine at 1861, O-phospho-L-serine at 1864, O-phospho-L-serine at 1868, O-phospho-L-serine at 1871, O-phospho-L-serine at 1875, O-phospho-L-serine at 1878, O-phospho-L-serine at 1882, O-phospho-L-serine at 1889, O-phospho-L-serine at 1892, O-phospho-L-serine at 1896, O-phospho-L-serine at 1899, O-phospho-L-serine at 1906, O-phospho-L-serine at 1910, O-phospho-L-serine at 1913, O-phospho-L-serine at 1917, O-phospho-L-serine at 1920, O-phospho-L-serine at 1924, O-phospho-L-serine at 1927, O-phospho-L-serine at 1931, O-phospho-L-serine at 1934}, POLR2B, Ghost homologue of POLR2F
  Paused processive elongation complex = complex of EAF2, Elongating transcript in processive Pol II mediated elongation, PAF1C, DSIF complex, TCEA1, MLLT3, EAF1, CTDP1, ELL (ISYNA1), SUPT6H, Elongin Complex, IWS1, P-TEFb complex, MLLT1, AFF4, FACT complex, NELF complex, RNA Polymerase II holoenzyme complex (hyperphosphorylated):TFIIF complex
Evidence (PubMed): 12676794
Follows, from another pathway: Addition of nucleotides leads to transcript elongation (in RNA Polymerase II Transcription Elongation)
Followed by: step 2

Step 2: Resumption of elongation after recovery from pausing
Reaction: Paused processive elongation complex => Processive elongation complex
Compartment: nucleoplasm
Evidence (PubMed): 12676794
Leads on, in another pathway, to: Pol II elongation complex moves on the template as transcript elongates (in RNA Polymerase II Transcription Elongation)

Step 3: 7-14 nt. Backtracking of Pol II complex on the template leading to elongation arrest
Reaction: Processive elongation complex => Processive elongation complex
Compartment: nucleoplasm
Evidence (PubMed): 12676794
Follows, from another pathway: Addition of nucleotides leads to transcript elongation (in RNA Polymerase II Transcription Elongation)
Followed by: step 6, step 4

Step 4: TFIIS-mediated recovery of elongation from arrest
Reaction: Processive elongation complex => Processive elongation complex
Compartment: nucleoplasm
Evidence (PubMed): 12676794
Leads on, in another pathway, to: Pol II elongation complex moves on the template as transcript elongates (in RNA Polymerase II Transcription Elongation)

Step 5: Elongating transcript encounters a lesion in the template
Reaction: Processive elongation complex => EAF2 + damaged DNA substrate:nascent mRNA hybrid + RNA Polymerase II holoenzyme complex (hyperphosphorylated) + TFIIF + PAF1C + DSIF complex + NTP(4-) + TCEA1 + MLLT3 + EAF1 + CTDP1 + ELL (ISYNA1) + SUPT6H + Elongin Complex + IWS1 + P-TEFb complex + MLLT1 + AFF4 + FACT complex + NELF complex
Compartment: nucleoplasm
Evidence (PubMed): 11859374, 15489290
Follows, from another pathway: Addition of nucleotides leads to transcript elongation (in RNA Polymerase II Transcription Elongation)

Step 6: Abortive termination of elongation after arrest
Reaction: Processive elongation complex => Aborted elongation complex after arrest
Compartment: nucleoplasm
Where:
  Aborted elongation complex after arrest = complex of EAF2, Elongating transcript in processive Pol II mediated elongation, RNA Polymerase II holoenzyme complex (hyperphosphorylated), TFIIF, PAF1C, DSIF complex, TCEA1, MLLT3, EAF1, CTDP1, ELL (ISYNA1), SUPT6H, Elongin Complex, IWS1, P-TEFb complex, MLLT1, AFF4, FACT complex, NELF complex
Evidence (PubMed): 12676794

Step 7: Formation of Elongin BC complex
Reaction: ELOB + ELOC => Elongin B:C complex
Compartment: nucleoplasm
Evidence (PubMed): 7660129, 7660130, 7660122
Followed by: step 8

Step 8: Formation of Elongin complex
Reaction: Elongin B:C complex + ELOA => Elongin Complex
Compartment: nucleoplasm
Evidence (PubMed): 7660129, 7660130, 7660122
Leads on, in another pathway, to: Recruitment of elongation factors to form elongation complex (in Formation of RNA Pol II elongation complex)

Step 9: Formation of FACT complex
Reaction: SUPT16H + SSRP1 => FACT complex
Compartment: nucleoplasm
Evidence (PubMed): 9489704, 8370526
Leads on, in another pathway, to: Recruitment of elongation factors to form elongation complex (in Formation of RNA Pol II elongation complex)

Step 10: Abortive termination of early transcription elongation by DSIF:NELF
Reaction: DSIF:NELF:early elongation complex => DSIF:NELF:early elongation complex
Compartment: nucleoplasm
Where:
  DSIF:NELF:early elongation complex = complex of RNA Pol II (hypophosphorylated) complex bound to DSIF protein, NELF complex
  RNA Pol II (hypophosphorylated) complex bound to DSIF protein = complex of DSIF complex, RNA Pol II (hypophosphorylated):capped pre-mRNA complex
  RNA Pol II (hypophosphorylated):capped pre-mRNA complex = complex of Cap Binding Complex (CBC), RNA Polymerase II holoenzyme complex (hypophosphorylated):TFIIF complex, capped pre-mRNA, CTDP1
  Cap Binding Complex (CBC) = complex of A0A8I3PC57, NCBP1
  RNA Polymerase II holoenzyme complex (hypophosphorylated):TFIIF complex = complex of POLR2L, TFIIF, POLR2E, POLR2I, phospho-POLR2A {O-phospho-L-serine at 1843, O-phospho-L-serine at 1850, O-phospho-L-serine at 1857, O-phospho-L-serine at 1864, O-phospho-L-serine at 1871, O-phospho-L-serine at 1878, O-phospho-L-serine at 1892, O-phospho-L-serine at 1899, O-phospho-L-serine at 1906, O-phospho-L-serine at 1913, O-phospho-L-serine at 1920, O-phospho-L-serine at 1927, O-phospho-L-serine at 1934}, A0A8I3MSU0, POLR2H, POLR2G, POLR2C, POLR2J, POLR2D, POLR2B, Ghost homologue of POLR2F
Evidence (PubMed): 10916156, 12676794
Follows, from another pathway: Formation of DSIF:NELF:early elongation complex (in Formation of the Early Elongation Complex)

Step 11: Fall Back to Closed Pre-initiation Complex
Reaction: pol II open pre-initiation complex => pol II closed pre-initiation complex
Compartment: nucleoplasm
Where:
  pol II open pre-initiation complex = complex of TFIIA, TFIID, RNA Polymerase II (unphosphorylated):TFIIF complex, TFIIH, TFIIE, GTF2B, Open DNA -10 to +2 containing RNA Polymerase II promoter
  TFIIA = complex of GTF2A1(275-376), GTF2A2, GTF2A1(1-274)
  TFIID = complex of TAF4, TAF1, TBP, Ghost homologue of TAF13, TAF12, TAF3, TAF5, TAF15, TAF9B, TAF8, TAF9, TAF4B, TAF11, TAF2, TAF7,TAF7L, TAF6, TAF10
  TAF7,TAF7L = any of TAF7, TAF7L
  RNA Polymerase II (unphosphorylated):TFIIF complex = complex of TFIIF, RNA Polymerase II holoenzyme complex (unphosphorylated)
  RNA Polymerase II holoenzyme complex (unphosphorylated) = complex of POLR2H, A0A8I3MSU0, POLR2L, POLR2G, POLR2C, POLR2J, POLR2E, POLR2I, POLR2D, POLR2B, Ghost homologue of POLR2F, POLR2A
  TFIIH = complex of LOC478089, GTF2H5, GTF2H4, ERCC2, ERCC3, GTF2H1, GTF2H3, CAK
  CAK = complex of Ghost homologue of CDK7, CCNH, MNAT1
  TFIIE = complex of GTF2E1 (LOC119864634), GTF2E2
  pol II closed pre-initiation complex = complex of pol II promoter:TFIID:TFIIA:TFIIB:Pol II:TFIIF complex, TFIIH, TFIIE
  pol II promoter:TFIID:TFIIA:TFIIB:Pol II:TFIIF complex = complex of RNA Polymerase II (unphosphorylated):TFIIF complex, pol II promoter:TFIID:TFIIA:TFIIB complex
  pol II promoter:TFIID:TFIIA:TFIIB complex = complex of TFIIA, GTF2B, pol II promoter:TFIID complex
  pol II promoter:TFIID complex = complex of TFIID, DNA containing RNA Polymerase II promoter
Evidence (PubMed): 2449431
Follows, from another pathway: RNA Polymerase II Promoter Opening: First Transition (in RNA Polymerase II Transcription Initiation And Promoter Clearance)

Step 12: Formation of NELF complex
Reaction: NELFCD + NELFE + NELFA + NELFB => NELF complex
Compartment: nucleoplasm
Evidence (PubMed): 10199401
Leads on, in another pathway, to: Formation of DSIF:NELF:early elongation complex (in Formation of the Early Elongation Complex)

Step 13: Abortive Initiation Before Second Transition
Reaction: Pol II Promoter Escape Complex => TFIIA + TFIID + RNA Polymerase II (unphosphorylated):TFIIF complex + TFIIH + TFIIE + DNA containing Pol II promoter with transcript with 2 or 3 nucleotides + GTF2B
Compartment: nucleoplasm
Where:
  Pol II Promoter Escape Complex = complex of TFIIA, TFIID, RNA Polymerase II (unphosphorylated):TFIIF complex, TFIIH, TFIIE, DNA containing Pol II promoter with transcript with 2 or 3 nucleotides, GTF2B
Evidence (PubMed): 1939271
Follows, from another pathway: Addition of the third nucleotide on the nascent transcript (in RNA Polymerase II Promoter Escape); Addition of the fourth nucleotide on the Nascent Transcript: Second Transition (in RNA Polymerase II Promoter Escape)

Step 14: Abortive Initiation After Second Transition
Reaction: pol II transcription complex containing 4-9 nucleotide long transcript => RNA Polymerase II (unphosphorylated):TFIIF complex + TFIIH + TFIIE + template DNA:4-9 nucleotide transcript hybrid
Compartment: nucleoplasm
Where:
  pol II transcription complex containing 4-9 nucleotide long transcript = complex of RNA Polymerase II (unphosphorylated):TFIIF complex, TFIIH, TFIIE, template DNA:4-9 nucleotide transcript hybrid
Evidence (PubMed): 1939271
Follows, from another pathway: Addition of Nucleotides 5 through 9 on the growing Transcript (in RNA Polymerase II Promoter Escape)

Step 15: Abortive initiation after formation of the first phosphodiester bond
Reaction: pol II transcription complex => TFIIA + TFIID + template DNA with first transcript dinucleotide, opened to +8 position + RNA Polymerase II (unphosphorylated):TFIIF complex + TFIIH + TFIIE + GTF2B
Compartment: nucleoplasm
Where:
  pol II transcription complex = complex of TFIIA, TFIID, template DNA with first transcript dinucleotide, opened to +8 position, RNA Polymerase II (unphosphorylated):TFIIF complex, TFIIH, TFIIE, GTF2B
Evidence (PubMed): 1939271
Follows, from another pathway: Newly Formed Phosphodiester Bond Stabilized and PPi Released (in RNA Polymerase II Transcription Initiation)

Step 16: Formation of DSIF complex
Reaction: p-SUPT5H + SUPT4H1 => DSIF complex
Compartment: nucleoplasm
Evidence (PubMed): 9450929
Leads on, in another pathway, to: DSIF complex binds to RNA Pol II (hypophosphorylated) (in Formation of the Early Elongation Complex)

Step 17: Formation of P-TEFb complex
Reaction: CDK9 + CCNT1,CCNT2,CCNK => P-TEFb complex
Compartment: nucleoplasm
Evidence (PubMed): 11884399
Leads on, in another pathway, to: Hyperphosphorylation (Ser2) of RNA Pol II CTD by P-TEFb complex (in Formation of RNA Pol II elongation complex)

Genes (76): A0A8I3MSU0, A0A8I3PC57, AFF4, CCNH, CCNK, CCNT1, CCNT2, CDC73, CDK9, CTDP1, CTR9, EAF1, EAF2, ELOA, ELOB, ELOC, ERCC2, ERCC3, GTF2A1, GTF2A2, GTF2B, GTF2E2, GTF2F1, GTF2F2, GTF2H1, GTF2H3, GTF2H4, GTF2H5, ISYNA1, IWS1, LEO1, LOC119864634, LOC478089, MLLT1, MLLT3, MNAT1, NCBP1, NELFA, NELFB, NELFCD, NELFE, PAF1, POLR2A, POLR2B, POLR2C, POLR2D, POLR2E, POLR2G, POLR2H, POLR2I, POLR2J, POLR2L, SKIC8, SSRP1, SUPT16H, SUPT4H1, SUPT5H, SUPT6H, TAF1, TAF10, TAF11, TAF12, TAF15, TAF2, TAF3, TAF4, TAF4B, TAF5, TAF6, TAF7, TAF7L, TAF8, TAF9, TAF9B, TBP, TCEA1